N(7)-methylguanine-tRNA biosynthesis in Thermanaerovibrio acidaminovorans DSM 6589

Class: tRNA modification. Proteins placed by automatic annotation (unreviewed entries).

Member: tRNA (guanine(46)-N(7))-methyltransferase (EC 2.1.1.33). Genes: trmB (Taci_1109, D1B5Q0)
  guanosine(46) in tRNA + S-adenosyl-L-methionine = N(7)-methylguanosine(46) in tRNA + S-adenosyl-L-homocysteine [RHEA:42708]
